Fatty acid elongation in Photobacterium phosphoreum
Subsystem of Photobacterium_phosphoreum_A38_bc82__testmultiplegenomes.RAST.fbamodel (TheMEMOLab/SalmonMicrobialGenomeAtlas_SMGA), a genome-scale metabolic model of Photobacterium phosphoreum. It holds 14 reactions and 8 genes.
The model file names no subsystems; reactions are grouped by the subsystem or pathway that their identifiers have in BiGG, VMH, KEGG or MetaCyc, so a group may be only a fragment of its pathway.

1. (S)-3-Hydroxyhexadecanoyl-CoA hydro-lyase, EC 4.2.1.17, 4.2.1.74
   (S)-3-Hydroxyhexadecanoyl-CoA <-> H2O + (2E)-Hexadecenoyl-CoA  (cytosol_0)
   Genes: Photobacterium_phosphoreum_A38_bc82__testmultiplegenomes.RAST.CDS.1502 or Photobacterium_phosphoreum_A38_bc82__testmultiplegenomes.RAST.CDS.2451 or Photobacterium_phosphoreum_A38_bc82__testmultiplegenomes.RAST.CDS.1501 or Photobacterium_phosphoreum_A38_bc82__testmultiplegenomes.RAST.CDS.1500

2. (S)-Hydroxyhexanoyl-CoA:NAD+ oxidoreductase, EC 1.1.1.211, 1.1.1.35
   NAD + (S)-Hydroxyhexanoyl-CoA <-> NADH + H+ + 3-Oxohexanoyl-CoA  (cytosol_0)
   Genes: Photobacterium_phosphoreum_A38_bc82__testmultiplegenomes.RAST.CDS.1502 or Photobacterium_phosphoreum_A38_bc82__testmultiplegenomes.RAST.CDS.2451 or Photobacterium_phosphoreum_A38_bc82__testmultiplegenomes.RAST.CDS.1501 or Photobacterium_phosphoreum_A38_bc82__testmultiplegenomes.RAST.CDS.1500

3. butanoyl CoA acetyl CoA C butanoyltransferase, EC 2.3.1.16, 2.3.1.9
   Acetyl-CoA + Butyryl-CoA <-> CoA + 3-Oxohexanoyl-CoA  (cytosol_0)
   Genes: (Photobacterium_phosphoreum_A38_bc82__testmultiplegenomes.RAST.CDS.2450 or Photobacterium_phosphoreum_A38_bc82__testmultiplegenomes.RAST.CDS.3723 or Photobacterium_phosphoreum_A38_bc82__testmultiplegenomes.RAST.CDS.1503) or Photobacterium_phosphoreum_A38_bc82__testmultiplegenomes.RAST.CDS.3723

4. (S)-Hydroxyhexanoyl-CoA hydro-lyase, EC 4.2.1.-, 4.2.1.17, 4.2.1.74
   (S)-Hydroxyhexanoyl-CoA <-> H2O + (2E)-Hexenoyl-CoA  (cytosol_0)
   Genes: Photobacterium_phosphoreum_A38_bc82__testmultiplegenomes.RAST.CDS.1502 or Photobacterium_phosphoreum_A38_bc82__testmultiplegenomes.RAST.CDS.2451 or Photobacterium_phosphoreum_A38_bc82__testmultiplegenomes.RAST.CDS.1501 or Photobacterium_phosphoreum_A38_bc82__testmultiplegenomes.RAST.CDS.1500

5. Hexanoyl-CoA:acetyl-CoA C-acyltransferase, EC 2.3.1.16
   Acetyl-CoA + Hexanoyl-CoA <-> CoA + 3-Oxooctanoyl-CoA  (cytosol_0)
   Genes: Photobacterium_phosphoreum_A38_bc82__testmultiplegenomes.RAST.CDS.2450 or Photobacterium_phosphoreum_A38_bc82__testmultiplegenomes.RAST.CDS.3723 or Photobacterium_phosphoreum_A38_bc82__testmultiplegenomes.RAST.CDS.1503

6. (S)-Hydroxydecanoyl-CoA hydro-lyase, EC 4.2.1.17, 4.2.1.74
   (S)-Hydroxydecanoyl-CoA <-> H2O + (2E)-Decenoyl-CoA  (cytosol_0)
   Genes: Photobacterium_phosphoreum_A38_bc82__testmultiplegenomes.RAST.CDS.1501 or Photobacterium_phosphoreum_A38_bc82__testmultiplegenomes.RAST.CDS.2451 or Photobacterium_phosphoreum_A38_bc82__testmultiplegenomes.RAST.CDS.1502 or Photobacterium_phosphoreum_A38_bc82__testmultiplegenomes.RAST.CDS.1500

7. (S)-3-Hydroxydodecanoyl-CoA hydro-lyase, EC 4.2.1.17, 4.2.1.74
   (S)-3-Hydroxydodecanoyl-CoA <-> H2O + (2E)-Dodecenoyl-CoA  (cytosol_0)
   Genes: Photobacterium_phosphoreum_A38_bc82__testmultiplegenomes.RAST.CDS.1500 or Photobacterium_phosphoreum_A38_bc82__testmultiplegenomes.RAST.CDS.1502 or Photobacterium_phosphoreum_A38_bc82__testmultiplegenomes.RAST.CDS.2451 or Photobacterium_phosphoreum_A38_bc82__testmultiplegenomes.RAST.CDS.1501

8. Octanoyl-CoA:acetyl-CoA C-acyltransferase, EC 2.3.1.16
   Acetyl-CoA + Octanoyl-CoA <-> CoA + 3-Oxodecanoyl-CoA  (cytosol_0)
   Genes: (Photobacterium_phosphoreum_A38_bc82__testmultiplegenomes.RAST.CDS.2450 or Photobacterium_phosphoreum_A38_bc82__testmultiplegenomes.RAST.CDS.3723 or Photobacterium_phosphoreum_A38_bc82__testmultiplegenomes.RAST.CDS.1503) or (Photobacterium_phosphoreum_A38_bc82__testmultiplegenomes.RAST.CDS.1503 or Photobacterium_phosphoreum_A38_bc82__testmultiplegenomes.RAST.CDS.2450 or Photobacterium_phosphoreum_A38_bc82__testmultiplegenomes.RAST.CDS.3723)

9. myristoyl-CoA:acetylCoA C-myristoyltransferase, EC 2.3.1.155, 2.3.1.16
   Acetyl-CoA + Myristoyl-CoA <-> CoA + 3-Oxopalmitoyl-CoA  (cytosol_0)
   Genes: Photobacterium_phosphoreum_A38_bc82__testmultiplegenomes.RAST.CDS.2450 or Photobacterium_phosphoreum_A38_bc82__testmultiplegenomes.RAST.CDS.3723 or Photobacterium_phosphoreum_A38_bc82__testmultiplegenomes.RAST.CDS.1503

10. (S)-Hydroxyoctanoyl-CoA hydro-lyase, EC 4.2.1.17, 4.2.1.74
   (S)-Hydroxyoctanoyl-CoA <-> H2O + (2E)-Octenoyl-CoA  (cytosol_0)
   Genes: Photobacterium_phosphoreum_A38_bc82__testmultiplegenomes.RAST.CDS.1500 or Photobacterium_phosphoreum_A38_bc82__testmultiplegenomes.RAST.CDS.1501 or Photobacterium_phosphoreum_A38_bc82__testmultiplegenomes.RAST.CDS.2451 or Photobacterium_phosphoreum_A38_bc82__testmultiplegenomes.RAST.CDS.1502

11. Decanoyl-CoA:acetyl-CoA C-acyltransferase, EC 2.3.1.16
   Acetyl-CoA + Decanoyl-CoA <-> CoA + 3-Oxododecanoyl-CoA  (cytosol_0)
   Genes: (Photobacterium_phosphoreum_A38_bc82__testmultiplegenomes.RAST.CDS.2450 or Photobacterium_phosphoreum_A38_bc82__testmultiplegenomes.RAST.CDS.3723 or Photobacterium_phosphoreum_A38_bc82__testmultiplegenomes.RAST.CDS.1503) or (Photobacterium_phosphoreum_A38_bc82__testmultiplegenomes.RAST.CDS.1503 or Photobacterium_phosphoreum_A38_bc82__testmultiplegenomes.RAST.CDS.3723 or Photobacterium_phosphoreum_A38_bc82__testmultiplegenomes.RAST.CDS.2450)

12. Palmitoyl-CoA hydrolase, EC 3.1.2.2, 3.1.2.22
   H2O + Palmitoyl-CoA -> CoA + H+ + Palmitate  (cytosol_0)
   Genes: Photobacterium_phosphoreum_A38_bc82__testmultiplegenomes.RAST.CDS.1483

13. (S)-3-Hydroxytetradecanoyl-CoA hydro-lyase, EC 4.2.1.17, 4.2.1.74
   (S)-3-Hydroxytetradecanoyl-CoA <-> H2O + (2E)-Tetradecenoyl-CoA  (cytosol_0)
   Genes: Photobacterium_phosphoreum_A38_bc82__testmultiplegenomes.RAST.CDS.1501 or Photobacterium_phosphoreum_A38_bc82__testmultiplegenomes.RAST.CDS.1502 or Photobacterium_phosphoreum_A38_bc82__testmultiplegenomes.RAST.CDS.2451 or Photobacterium_phosphoreum_A38_bc82__testmultiplegenomes.RAST.CDS.1500

14. Lauroyl-CoA:acetyl-CoA C-acyltransferase, EC 2.3.1.16
   Acetyl-CoA + Lauroyl-CoA <-> CoA + 3-Oxotetradecanoyl-CoA  (cytosol_0)
   Genes: (Photobacterium_phosphoreum_A38_bc82__testmultiplegenomes.RAST.CDS.1503 or Photobacterium_phosphoreum_A38_bc82__testmultiplegenomes.RAST.CDS.3723 or Photobacterium_phosphoreum_A38_bc82__testmultiplegenomes.RAST.CDS.2450) or (Photobacterium_phosphoreum_A38_bc82__testmultiplegenomes.RAST.CDS.3723 or Photobacterium_phosphoreum_A38_bc82__testmultiplegenomes.RAST.CDS.2450 or Photobacterium_phosphoreum_A38_bc82__testmultiplegenomes.RAST.CDS.1503)

Genes: Photobacterium_phosphoreum_A38_bc82__testmultiplegenomes.RAST.CDS.1502, Photobacterium_phosphoreum_A38_bc82__testmultiplegenomes.RAST.CDS.2451, Photobacterium_phosphoreum_A38_bc82__testmultiplegenomes.RAST.CDS.1501, Photobacterium_phosphoreum_A38_bc82__testmultiplegenomes.RAST.CDS.1500, Photobacterium_phosphoreum_A38_bc82__testmultiplegenomes.RAST.CDS.2450, Photobacterium_phosphoreum_A38_bc82__testmultiplegenomes.RAST.CDS.3723, Photobacterium_phosphoreum_A38_bc82__testmultiplegenomes.RAST.CDS.1503, Photobacterium_phosphoreum_A38_bc82__testmultiplegenomes.RAST.CDS.1483